Organism: Pontibacillus litoralis JSM 072002. Proteins placed by automatic annotation (unreviewed entries).

Sub-pathway: L-valine from pyruvate
Step 1 of 4: acetolactate synthase (EC 2.2.1.6). Genes: N784_02865 (A0A0A5G1V1), N784_02870 (A0A0A5HTX9)
  2 pyruvate + H(+) = (2S)-2-acetolactate + CO2 [RHEA:25249]
Step 2 of 4: ketol-acid reductoisomerase (NADP(+)) (EC 1.1.1.86); ketol-acid reductoisomerase [NAD(P)(+)] (EC 1.1.1.383). Genes: ilvC (N784_02860, A0A0A5G7K3)
  (2R)-2,3-dihydroxy-3-methylbutanoate + NADP(+) = (2S)-2-acetolactate + NADPH + H(+) [RHEA:22068]
  (2R,3R)-2,3-dihydroxy-3-methylpentanoate + NADP(+) = (S)-2-ethyl-2-hydroxy-3-oxobutanoate + NADPH + H(+) [RHEA:13493]
Step 3 of 4: dihydroxy-acid dehydratase (EC 4.2.1.9). Genes: ilvD (N784_08165, A0A0A5G3V1)
  (2R)-2,3-dihydroxy-3-methylbutanoate = 3-methyl-2-oxobutanoate + H2O [RHEA:24809]
  (2R,3R)-2,3-dihydroxy-3-methylpentanoate = (S)-3-methyl-2-oxopentanoate + H2O [RHEA:27694]
Step 4 of 4: branched-chain-amino-acid transaminase (EC 2.6.1.42). Genes: ilvE (N784_02875, A0A0A5G7C9)
  L-leucine + 2-oxoglutarate = 4-methyl-2-oxopentanoate + L-glutamate [RHEA:18321]
  L-valine + 2-oxoglutarate = 3-methyl-2-oxobutanoate + L-glutamate [RHEA:24813]
  L-isoleucine + 2-oxoglutarate = (S)-3-methyl-2-oxopentanoate + L-glutamate [RHEA:24801]

Pathway: L-valine biosynthesis (amino-acid biosynthesis) in Pontibacillus litoralis JSM 072002.
